Nitrate reduction (assimilation) in Insolitispirillum peregrinum

Class: Nitrogen metabolism. Proteins placed by automatic annotation (unreviewed entries).

Other members. Genes: SAMN05421779_101552 (A0A1N7IS76)
